L-methionine biosynthesis via de novo pathway in Roseburia faecis

Class: Amino-acid biosynthesis. Proteins placed by automatic annotation (unreviewed entries).

Sub-pathway: L-homoserine from L-aspartate
Step 1 of 3: aspartate kinase (EC 2.7.2.4). Genes: M72_29221 (A0A0M6WQ67)
  L-aspartate + ATP = 4-phospho-L-aspartate + ADP [RHEA:23776]
Step 3 of 3: homoserine dehydrogenase (EC 1.1.1.3). Genes: M72_01851 (A0A0M6WDB8)
  L-homoserine + NADP(+) = L-aspartate 4-semialdehyde + NADPH + H(+) [RHEA:15761]

Sub-pathway: L-methionine from L-homocysteine (MetE route)
Step 1 of 1: 5-methyltetrahydropteroyltriglutamate--homocysteine S-methyltransferase (EC 2.1.1.14). Genes: metE (M72_03671, A0A0M6WEV4)
  5-methyltetrahydropteroyltri-L-glutamate + L-homocysteine = tetrahydropteroyltri-L-glutamate + L-methionine [RHEA:21196]

Sub-pathway: L-methionine from L-homocysteine (MetH route)
Step 1 of 1: methionine synthase (EC 2.1.1.13). Genes: M72_00291 (A0A0M6WAX9)
  (6S)-5-methyl-5,6,7,8-tetrahydrofolate + L-homocysteine = (6S)-5,6,7,8-tetrahydrofolate + L-methionine [RHEA:11172]

Sub-pathway: O-acetyl-L-homoserine from L-homoserine
Step 1 of 1: homoserine O-acetyltransferase (EC 2.3.1.31). Genes: metAA (M72_18301, A0A0M6X0Z6)
  L-homoserine + acetyl-CoA = O-acetyl-L-homoserine + CoA [RHEA:13701]
